# Citrate cycle (TCA cycle) - Neodiprion fabricii
KEGG pathway nfb00020
Organism: Neodiprion fabricii (Eukaryotes > Animals > Insects > Hymenoptera)
The steps and any description are KEGG's general ones. This genome's genes are matched to them by orthology.
Class: Metabolism > Carbohydrate metabolism

The citrate cycle (TCA cycle, Krebs cycle) is an important aerobic pathway for the final steps of the oxidation of carbohydrates and fatty acids. The cycle starts with acetyl-CoA, the activated form of acetate, derived from glycolysis and pyruvate oxidation for carbohydrates and from beta oxidation of fatty acids. The two-carbon acetyl group in acetyl-CoA is transferred to the four-carbon compound of oxaloacetate to form the six-carbon compound of citrate. In a series of reactions two carbons in citrate are oxidized to CO2 and the reaction pathway supplies NADH for use in the oxidative phosphorylation and other metabolic processes. The pathway also supplies important precursor metabolites including 2-oxoglutarate. At the end of the cycle the remaining four-carbon part is transformed back to oxaloacetate. According to the genome sequence data, many organisms seem to lack genes for the full cycle, but contain genes for specific segments.

[Citrate cycle (TCA cycle, Krebs cycle) (module M00009, complete in this genome)]
Step 1: Acetyl-CoA + Oxaloacetate <=> Citrate. Citrate + CoA <=> Acetyl-CoA + H2O + Oxaloacetate (R00351, EC 2.3.3.1). Catalysed by citrate synthase: kdn (124179432).
Step 2: Citrate <=> Isocitrate. Citrate <=> cis-Aconitate + H2O (R01325, EC 4.2.1.3). Catalysed by aconitate hydratase: 124176370, 124184512. Then: Isocitrate <=> cis-Aconitate + H2O (R01900, EC 4.2.1.3). Catalysed by aconitate hydratase: 124176370, 124184512. Alternatively: Citrate <=> Isocitrate (R01324, EC 4.2.1.3). Catalysed by aconitate hydratase: 124176370, 124184512.
Step 3: Isocitrate => 2-Oxoglutarate. Isocitrate + NADP+ <=> Oxalosuccinate + NADPH + H+ (R01899, EC 1.1.1.42). Catalysed by isocitrate dehydrogenase: Idh (124184017). Then: Oxalosuccinate <=> 2-Oxoglutarate + CO2 (R00268, EC 1.1.1.42). Catalysed by isocitrate dehydrogenase: Idh. Alternatively: Isocitrate + NADP+ <=> 2-Oxoglutarate + CO2 + NADPH + H+ (R00267, EC 1.1.1.42). Catalysed by isocitrate dehydrogenase: Idh. Alternatively: Isocitrate + NAD+ <=> 2-Oxoglutarate + CO2 + NADH + H+ (R00709, EC 1.1.1.41). Catalysed by isocitrate dehydrogenase (NAD+): Idh3b (124175113), Idh3g (124176771), Idh3a (124185658).
Step 4: 2-Oxoglutarate + Enzyme N6-(lipoyl)lysine => [Dihydrolipoyllysine-residue succinyltransferase] S-succinyldihydrolipoyllysine. 2-Oxoglutarate + Thiamin diphosphate <=> 3-Carboxy-1-hydroxypropyl-ThPP + CO2 (R00621, EC 1.2.4.2). Catalysed by 2-oxoglutarate dehydrogenase E1 component: Nc73EF (124180067). Then: 3-Carboxy-1-hydroxypropyl-ThPP + Enzyme N6-(lipoyl)lysine <=> [Dihydrolipoyllysine-residue succinyltransferase] S-succinyldihydrolipoyllysine + Thiamin diphosphate (R03316, EC 1.2.4.2). Catalysed by 2-oxoglutarate dehydrogenase E1 component: Nc73EF. Alternatively: 2-Oxoglutarate + Enzyme N6-(lipoyl)lysine <=> [Dihydrolipoyllysine-residue succinyltransferase] S-succinyldihydrolipoyllysine + CO2 (R01700, EC 1.2.4.2). Catalysed by 2-oxoglutarate dehydrogenase E1 component: Nc73EF.
Step 5: [Dihydrolipoyllysine-residue succinyltransferase] S-succinyldihydrolipoyllysine <=> Succinyl-CoA + Enzyme N6-(dihydrolipoyl)lysine. Succinyl-CoA + Enzyme N6-(dihydrolipoyl)lysine <=> CoA + [Dihydrolipoyllysine-residue succinyltransferase] S-succinyldihydrolipoyllysine (R02570, EC 2.3.1.61). Catalysed by 2-oxoglutarate dehydrogenase E2 component (dihydrolipoamide succinyltransferase): 124186007.
Step 6: Enzyme N6-(dihydrolipoyl)lysine <=> Enzyme N6-(lipoyl)lysine. Enzyme N6-(dihydrolipoyl)lysine + NAD+ <=> Enzyme N6-(lipoyl)lysine + NADH + H+ (R07618, EC 1.8.1.4). Catalysed by dihydrolipoyl dehydrogenase: 124181527.
Step 7: Succinyl-CoA <=> Succinate. GTP + Succinate + CoA <=> GDP + Orthophosphate + Succinyl-CoA (R00432, EC 6.2.1.4). Catalysed by succinyl-CoA synthetase alpha subunit: Scsalpha1 (124180153); succinyl-CoA synthetase beta subunit: 124180698, 124181085, ScsbetaG (124182361). Alternatively: ITP + Succinate + CoA <=> IDP + Orthophosphate + Succinyl-CoA (R00727, EC 6.2.1.4). Catalysed by succinyl-CoA synthetase alpha subunit: Scsalpha1; succinyl-CoA synthetase beta subunit: 124180698, 124181085, ScsbetaG.
Step 8: Succinate <=> Fumarate. Quinone + Succinate <=> Hydroquinone + Fumarate (R02164, EC 1.3.5.1). Catalysed by succinate dehydrogenase (ubiquinone) flavoprotein subunit: SdhA (124186089), 124187893; succinate dehydrogenase (ubiquinone) iron-sulfur subunit: SdhB (124176090), 124183359; succinate dehydrogenase (ubiquinone) cytochrome b560 subunit: 124181495; succinate dehydrogenase (ubiquinone) membrane anchor subunit: SdhD (124179836).
Step 9: Fumarate <=> (S)-Malate. (S)-Malate <=> Fumarate + H2O (R01082, EC 4.2.1.2). Catalysed by fumarate hydratase, class II: 124184927.
Step 10: (S)-Malate <=> Oxaloacetate. (S)-Malate + NAD+ <=> Oxaloacetate + NADH + H+ (R00342, EC 1.1.1.37). Catalysed by malate dehydrogenase: Mdh1 (124177461); malate dehydrogenase: 124175651, Mdh2 (124177523), 124178852.

[Pyruvate oxidation, pyruvate => acetyl-CoA (module M00307, complete in this genome)]
Step 1: Pyruvate + Thiamin diphosphate => 2-(alpha-Hydroxyethyl)thiamine diphosphate. Pyruvate + Thiamin diphosphate <=> 2-(alpha-Hydroxyethyl)thiamine diphosphate + CO2 (R00014, EC 1.2.4.1). Catalysed by pyruvate dehydrogenase E1 component subunit alpha: 124187729; pyruvate dehydrogenase E1 component subunit beta: Pdhb (124182402).
Step 2: 2-(alpha-Hydroxyethyl)thiamine diphosphate + Enzyme N6-(lipoyl)lysine <=> [Dihydrolipoyllysine-residue acetyltransferase] S-acetyldihydrolipoyllysine + Thiamin diphosphate (R03270, EC 1.2.4.1). Catalysed by pyruvate dehydrogenase E1 component subunit alpha: 124187729; pyruvate dehydrogenase E1 component subunit beta: Pdhb.
Step 3: [Dihydrolipoyllysine-residue acetyltransferase] S-acetyldihydrolipoyllysine <=> Acetyl-CoA + Enzyme N6-(dihydrolipoyl)lysine. Acetyl-CoA + Enzyme N6-(dihydrolipoyl)lysine <=> CoA + [Dihydrolipoyllysine-residue acetyltransferase] S-acetyldihydrolipoyllysine (R02569, EC 2.3.1.12). Catalysed by pyruvate dehydrogenase E2 component (dihydrolipoyllysine-residue acetyltransferase): muc (124179581).
Alternative to steps 1-3: Pyruvate => Acetyl-CoA. Pyruvate + CoA + NAD+ <=> Acetyl-CoA + CO2 + NADH + H+ (R00209, EC 1.2.1.104). Catalysed by pyruvate dehydrogenase E1 component subunit alpha: 124187729; pyruvate dehydrogenase E1 component subunit beta: Pdhb; dihydrolipoyl dehydrogenase: 124181527; pyruvate dehydrogenase E2 component (dihydrolipoyllysine-residue acetyltransferase): muc.
Step 4: Enzyme N6-(dihydrolipoyl)lysine <=> Enzyme N6-(lipoyl)lysine. Reaction R07618 (124181527), as in step 6 of module M00009.

[Further reactions]
Acetyl-CoA + Oxaloacetate <=> Citrate. ATP + Citrate + CoA <=> ADP + Orthophosphate + Acetyl-CoA + Oxaloacetate (R00352, EC 2.3.3.8). Catalysed by ATP citrate (pro-S)-lyase: ATPCL (124179657).
Oxaloacetate => Phosphoenolpyruvate. GTP + Oxaloacetate <=> GDP + Phosphoenolpyruvate + CO2 (R00431, EC 4.1.1.32). Catalysed by phosphoenolpyruvate carboxykinase (GTP): 124178725.
Oxaloacetate => Phosphoenolpyruvate. ITP + Oxaloacetate <=> IDP + Phosphoenolpyruvate + CO2 (R00726, EC 4.1.1.32). Catalysed by phosphoenolpyruvate carboxykinase (GTP): 124178725.
Pyruvate => Oxaloacetate. ATP + Pyruvate + HCO3- <=> ADP + Orthophosphate + Oxaloacetate (R00344, EC 6.4.1.1). Catalysed by pyruvate carboxylase: PCB (124185235).

[Compounds on the reference map, across all species]
Pyruvate; Acetyl-CoA; 2-Oxoglutarate; Oxaloacetate; Succinate; Thiamin diphosphate; Phosphoenolpyruvate; Succinyl-CoA; Fumarate; (S)-Malate; Citrate; Isocitrate; cis-Aconitate; 2-(alpha-Hydroxyethyl)thiamine diphosphate; Oxalosuccinate; 3-Carboxy-1-hydroxypropyl-ThPP; Enzyme N6-(lipoyl)lysine; Enzyme N6-(dihydrolipoyl)lysine; [Dihydrolipoyllysine-residue succinyltransferase] S-succinyldihydrolipoyllysine; [Dihydrolipoyllysine-residue acetyltransferase] S-acetyldihydrolipoyllysine

[Modules complete in this genome]
Citrate cycle, first carbon oxidation, oxaloacetate => 2-oxoglutarate (M00010)
Citrate cycle, second carbon oxidation, 2-oxoglutarate => oxaloacetate (M00011)
Gluconeogenesis, oxaloacetate => fructose-6P (M00003)
Citrate cycle (TCA cycle, Krebs cycle) (M00009)
Pyruvate oxidation, pyruvate => acetyl-CoA (M00307)

[Related pathways]
Glycolysis / Gluconeogenesis; Ascorbate and aldarate metabolism; Fatty acid biosynthesis; Fatty acid elongation; Fatty acid degradation; Oxidative phosphorylation; Arginine biosynthesis; Alanine, aspartate and glutamate metabolism; Valine, leucine and isoleucine degradation; Tyrosine metabolism; D-Amino acid metabolism; Glyoxylate and dicarboxylate metabolism
